Menaquinone biosynthesis in Microterricola viridarii ERGS5 02

Genome GCF_001542775.1 (Actinomycetota); 9 of 12 orthologous groups present.

- MenF, Isochorismate synthase (COG1169; EC 5.4.4.2): AWU67_RS13285 (WP_082717194.1, 415 aa)
- MenD, 2-succinyl-5-enolpyruvyl-6-hydroxy-3-cyclohexene-1-carboxylate synthase (COG1165; EC 2.2.1.9): AWU67_RS13295 (WP_082716989.1, 601 aa)
- MenH, 2-succinyl-6-hydroxy-2,4-cyclohexadiene-1-carboxylate synthase (COG0596; EC 4.2.99.20): AWU67_RS03395 (WP_067226758.1, 262 aa), AWU67_RS04810 (WP_067226980.1, 304 aa), AWU67_RS05950 (WP_067227165.1, 302 aa), AWU67_RS06030 (WP_234407416.1, 236 aa), AWU67_RS07010 (WP_067227337.1, 273 aa), AWU67_RS07170 (WP_082716829.1, 253 aa), AWU67_RS08050 (WP_067227693.1, 273 aa), AWU67_RS08095 (WP_082716851.1, 335 aa), AWU67_RS09390 (WP_067228198.1, 283 aa), AWU67_RS09410 (WP_067228203.1, 233 aa), AWU67_RS10330 (WP_067228592.1, 242 aa), AWU67_RS11315 (WP_067229000.1, 251 aa), AWU67_RS11475 (WP_234407227.1, 298 aa), AWU67_RS12210 (WP_067229415.1, 264 aa), AWU67_RS13240 (WP_067229951.1, 284 aa), AWU67_RS14675 (WP_082717032.1, 245 aa)
- MenE/FadK, O-succinylbenzoic acid-CoA ligase (COG0318; EC 6.2.1.26): AWU67_RS03005 (WP_067226591.1, 572 aa), AWU67_RS03455 (WP_067226768.1, 428 aa), AWU67_RS05385 (WP_067227072.1, 525 aa), AWU67_RS12230 (WP_067229426.1, 572 aa), AWU67_RS13315 (WP_067229983.1, 345 aa), AWU67_RS15460 (WP_129586745.1, 484 aa), AWU67_RS15665 (WP_067231216.1, 576 aa)
- MenB, 1,4-dihydroxy-2-naphthoyl-CoA synthase (COG0447; EC 4.1.3.36): AWU67_RS13320 (WP_067229987.1, 303 aa)
- FadM, 1,4-dihydroxy-2-naphthoyl-CoA hydrolase (COG0824; EC 3.1.2.28): AWU67_RS04685 (WP_067226958.1, 174 aa), AWU67_RS15035 (WP_067230872.1, 188 aa)
- MenA, 1,4-dihydroxy-2-naphthoate polyprenyltransferase (COG1575; EC 2.5.1.74): AWU67_RS13310 (WP_234407259.1, 289 aa)
- Add, 6-amino-6-deoxyfutalosine deaminase (COG1816; EC 3.5.4.40): AWU67_RS01790 (WP_067225967.1, 373 aa), AWU67_RS10705 (WP_067228733.1, 335 aa)
- MtnN, Futalosine hydrolase (COG0775; EC 3.2.2.26): AWU67_RS04490 (WP_067226922.1, 185 aa)
Not found in this genome: MenC (COG1441), MqnA (COG1427), MqnD (COG2107)
